4 hydroxyphenylacetate catabolism in Dehalogenimonas formicexedens NSZ 14
Subsystem of EMBL GEMs Dehalogenimonas formicexedens NSZ 14, a genome-scale metabolic model of Dehalogenimonas formicexedens NSZ 14. It holds 7 reactions and 1 gene.
The model file names no subsystems; reactions are grouped by the subsystem or pathway that their identifiers have in BiGG, VMH, KEGG or MetaCyc, so a group may be only a fragment of its pathway.

1. 4 hydroxyphenylacetate 3 monooxygenase FADH2, EC 1.14.14.9
   FADH2 + O2 + 4-Hydroxyphenylacetate => FAD + H2O + 3-4-Dihydroxyphenylacetate  (cytosol)

2. 3 4 dihydroxyphenylacetate 2 3 dioxygenase, EC 1.13.11.15
   O2 + 3-4-Dihydroxyphenylacetate => H+ + 2-Hydroxy-5-carboxymethylmuconate-Semialdehyde  (cytosol)

3. 4 carboxy 2 hydroxymuconate 6 semialdehyde dehydrogenase, EC 1.2.1.60
   H2O + NAD+ + 2-Hydroxy-5-carboxymethylmuconate-Semialdehyde => 2 H+ + NADH + 5-Carboxymethyl-2-hydroxymuconate  (cytosol)

4. 5 carboxymethyl 2 hydroxymuconate delta isomerase, EC 5.3.3.10
   5-Carboxymethyl-2-hydroxymuconate => 5-Carboxy-2-oxohept-3-enedioate  (cytosol)

5. 5 carboxy 2 oxohept 3 enedioate decarboxylation
   H+ + 5-Carboxy-2-oxohept-3-enedioate => CO2 + 2-Hydroxyhepta-2-4-dienedioate  (cytosol)
   Genes: WP_076004199.1

6. 2hh24dd hydratase
   H2O + 2-Hydroxyhepta-2-4-dienedioate => 4-Hydroxy-2-ketopimelate  (cytosol)

7. 4h2kpi Lyase, EC 4.1.2.52
   4-Hydroxy-2-ketopimelate => Pyruvate + Succinic semialdehyde  (cytosol)